EMBL GEMs Streptosporangium roseum DSM 43021: Purine and Pyrimidine Biosynthesis
Organism: Streptosporangium roseum DSM 43021
22 reactions and 30 genes.
The model file names no subsystems; reactions are grouped by the subsystem or pathway that their identifiers have in BiGG, VMH, KEGG or MetaCyc, so a group may be only a fragment of its pathway.

1. Adenylosuccinate synthase, EC 6.3.4.4
   L-Aspartate + GTP + IMP -> N6-(1,2-Dicarboxyethyl)-AMP + GDP + 2 H+ + Phosphate  (cytosol)
   Genes: WP_012887166.1 or WP_012895325.1

2. Adenylsuccinate lyase, EC 4.3.2.2
   N6-(1,2-Dicarboxyethyl)-AMP <-> AMP + Fumarate  (cytosol)
   Genes: WP_012891051.1

3. Adenylosuccinate lyase, EC 4.3.2.2
   (S)-2-[5-Amino-1-(5-phospho-D-ribosyl)imidazole-4-carboxamido]succinate <-> 5-Amino-1-(5-Phospho-D-ribosyl)imidazole-4-carboxamide + Fumarate  (cytosol)
   Genes: WP_012891051.1

4. Phosphoribosylaminoimidazolecarboxamide formyltransferase, EC 2.1.2.3
   10-Formyltetrahydrofolate + 5-Amino-1-(5-Phospho-D-ribosyl)imidazole-4-carboxamide <-> 5-Formamido-1-(5-phospho-D-ribosyl)imidazole-4-carboxamide + 5,6,7,8-Tetrahydrofolate  (cytosol)
   Genes: WP_012887991.1

5. IMP cyclohydrolase, EC 3.5.4.10
   H2O + IMP <-> 5-Formamido-1-(5-phospho-D-ribosyl)imidazole-4-carboxamide  (cytosol)
   Genes: WP_012887991.1

6. Phosphoribosylglycinamide formyltransferase, EC 2.1.2.2
   10-Formyltetrahydrofolate + N1-(5-Phospho-D-ribosyl)glycinamide <-> N2-Formyl-N1-(5-phospho-D-ribosyl)glycinamide + H+ + 5,6,7,8-Tetrahydrofolate  (cytosol)
   Genes: WP_012887990.1

7. Phosphoribosylformylglycinamidine synthase, EC 6.3.5.3
   ATP + N2-Formyl-N1-(5-phospho-D-ribosyl)glycinamide + L-Glutamine + H2O -> ADP + 2-(Formamido)-N1-(5-phospho-D-ribosyl)acetamidine + L-Glutamate + H+ + Phosphate  (cytosol)
   Genes: WP_012895335.1 and WP_012895336.1

8. Phosphoribosylaminoimidazole synthase, EC 6.3.3.1
   ATP + 2-(Formamido)-N1-(5-phospho-D-ribosyl)acetamidine -> ADP + 5-amino-1-(5-phospho-D-ribosyl)imidazole + 2 H+ + Phosphate  (cytosol)
   Genes: WP_012895351.1

9. Aspartate carbamoyltransferase, EC 2.1.3.2
   L-Aspartate + Carbamoyl phosphate -> N-Carbamoyl-L-aspartate + H+ + Phosphate  (cytosol)
   Genes: WP_012889508.1

10. Dihydroorotase, EC 3.5.2.3
   (S)-Dihydroorotate + H2O <-> N-Carbamoyl-L-aspartate + H+  (cytosol)
   Genes: WP_012888290.1 or WP_012889509.1

11. CTP synthase (glutamine), EC 6.3.4.2
   ATP + L-Glutamine + H2O + UTP -> ADP + CTP + L-Glutamate + 2 H+ + Phosphate  (cytosol)
   Genes: WP_012891136.1 or WP_043655618.1

12. Dihydoorotic acid dehydrogenase (quinone8)
   (S)-Dihydroorotate + Ubiquinone-8 -> Orotate + Ubiquinol-8  (cytosol)
   Genes: WP_012895362.1

13. Orotate phosphoribosyltransferase, EC 2.4.2.10
   Orotidine 5'-phosphate + Diphosphate <-> Orotate + 5-Phospho-alpha-D-ribose 1-diphosphate  (cytosol)
   Genes: WP_012887171.1

14. Glutamine phosphoribosyldiphosphate amidotransferase, EC 2.4.2.14
   L-Glutamine + H2O + 5-Phospho-alpha-D-ribose 1-diphosphate -> L-Glutamate + Diphosphate + 5-Phospho-beta-D-ribosylamine  (cytosol)
   Genes: WP_012895349.1 or WP_086012348.1

15. Phosphoribosylglycinamide synthase, EC 6.3.4.13
   ATP + Glycine + 5-Phospho-beta-D-ribosylamine <-> ADP + N1-(5-Phospho-D-ribosyl)glycinamide + H+ + Phosphate  (cytosol)
   Genes: WP_012887163.1

16. Dihydroorotic acid (menaquinone-8)
   (S)-Dihydroorotate + Menaquinone 8 -> Menaquinol 8 + Orotate  (cytosol)
   Genes: WP_012895362.1 or (WP_012889513.1 and WP_086012346.1)

17. Dihydoorotic acid dehydrogenase  irreversible, EC 1.3.99.11
   (S)-Dihydroorotate + O2 -> Hydrogen peroxide + Orotate  (cytosol)
   Genes: WP_012889513.1 and WP_086012346.1

18. IMP dehydrogenase, EC 1.1.1.205
   H2O + IMP + Nicotinamide adenine dinucleotide -> H+ + Nicotinamide adenine dinucleotide - reduced + Xanthosine 5'-phosphate  (cytosol)
   Genes: WP_012889378.1 or WP_012889730.1 or WP_012894659.1 or WP_043651408.1 or (WP_012887903.1 and WP_012893586.1 and WP_043651408.1)

19. GMP synthase, EC 6.3.5.2
   ATP + Ammonium + Xanthosine 5'-phosphate -> AMP + GMP + 2 H+ + Diphosphate  (cytosol)
   Genes: WP_012889332.1

20. GMP synthase, EC 6.3.5.2
   ATP + L-Glutamine + H2O + Xanthosine 5'-phosphate -> AMP + L-Glutamate + GMP + 2 H+ + Diphosphate  (cytosol)
   Genes: WP_012889332.1 or WP_086012334.1

21. Orotidine-5'-phosphate decarboxylase, EC 4.1.1.23
   H+ + Orotidine 5'-phosphate -> CO2 + UMP  (cytosol)
   Genes: WP_012889514.1

22. Phosphoribosylaminoimidazolesuccinocarboxamide synthase, EC 6.3.2.6
   5-amino-1-(5-phospho-D-ribosyl)imidazole-4-carboxylate + L-Aspartate + ATP -> (S)-2-[5-Amino-1-(5-phospho-D-ribosyl)imidazole-4-carboxamido]succinate + ADP + H+ + Phosphate  (cytosol)
   Genes: WP_012888320.1